Organism: Zoysia japonica ssp. nagirizaki
Source: MapMan bin assignment (PLAZA 5.0)

Genes assigned to this bin (2):
- Zjn_sc00089.1.g00040.1.am.mk
- Zjn_sc00110.1.g00490.1.am.mk

MapMan bin: Vesicle trafficking > post-Golgi trafficking > clathrin coated vesicle (CCV) machinery > TPLATE cargo co-adaptor complex > component TML
Identifier: 22.3.1.7.2
Parent bin: Vesicle trafficking > post-Golgi trafficking > clathrin coated vesicle (CCV) machinery > TPLATE cargo co-adaptor complex
